Organism: Rhodohalobacter mucosus. Proteins placed by automatic annotation (unreviewed entries).

Sub-pathway: sn-glycerol 3-phosphate from glycerol
Step 1 of 1: glycerol kinase (EC 2.7.1.30). Genes: glpK (DDZ15_16325, A0A316TPJ2)
  glycerol + ATP = sn-glycerol 3-phosphate + ADP + H(+) [RHEA:21644]

Pathway: glycerol degradation via glycerol kinase pathway (polyol metabolism) in Rhodohalobacter mucosus.
